# Protein processing in endoplasmic reticulum - Bacillus subtilis subsp. subtilis 168
KEGG pathway bsu04141
Organism: Bacillus subtilis subsp. subtilis 168 (Prokaryotes > Bacteria > Bacilli > Bacillus)
Class: Genetic Information Processing > Folding, sorting and degradation

The endoplasmic reticulum (ER) is a subcellular organelle where proteins are folded with the help of lumenal chaperones. Newly synthesized peptides enter the ER via the sec61 pore and are glycosylated. Correctly folded proteins are packaged into transport vesicles that shuttle them to the Golgi complex. Misfolded proteins are retained within the ER lumen in complex with molecular chaperones. Proteins that are terminally misfolded bind to BiP and are directed toward degradation through the proteasome in a process called ER-associated degradation (ERAD). Accumulation of misfolded proteins in the ER causes ER stress and activates a signaling pathway called the unfolded protein response (UPR). In certain severe situations, however, the protective mechanisms activated by the UPR are not sufficient to restore normal ER function and cells die by apoptosis.

Genes
- htpG (BSU39820): chaperone protein HtpG [K04079]
- cotP (BSU05550): spore coat protein P [K13993]
- yocM (BSU19260): hypothetical protein [K13993]
